Organism: Erythrobacter insulae. Proteins placed by automatic annotation (unreviewed entries).

Sub-pathway: S-methyl-5-thio-alpha-D-ribose 1-phosphate from S-methyl-5'-thioadenosine (phosphorylase route)
Step 1 of 1: S-methyl-5'-thioadenosine phosphorylase (EC 2.4.2.28). Genes: mtnP (FGU71_03995, A0A547PAN7)
  S-methyl-5'-thioadenosine + phosphate = 5-(methylsulfanyl)-alpha-D-ribose 1-phosphate + adenine [RHEA:11852]

Pathway: L-methionine biosynthesis via salvage pathway (amino-acid biosynthesis) in Erythrobacter insulae.
